AGORA2 Citrobacter freundii FDAARGOS 61: Biotin metabolism
Organism: Citrobacter freundii FDAARGOS 61
7 reactions and 11 genes.

- L-alanine + H+ + Pimeloyl-CoA ⇌ 8-Amino-7-oxononanoate + CO2 + CoA in the cytosol. 8-amino-7-oxononanoate synthase (EC 2.3.1.47), encoded by Citrobacter_freundii_FDAARGOS_61__.RAST.CDS.4390.
- 8-Amino-7-oxononanoate + S-Adenosyl-L-methionine ⇌ S-Adenosyl-4-methylthio-2-oxobutanoate + 7,8-Diaminononanoate in the cytosol. adenosylmethionine-8-amino-7-oxononanoate transaminase (EC 2.6.1.62), encoded by Citrobacter_freundii_FDAARGOS_61__.RAST.CDS.599 or Citrobacter_freundii_FDAARGOS_61__.RAST.CDS.4392.
- ATP + CO2 + 7,8-Diaminononanoate → ADP + Dethiobiotin + 3 H+ + phosphate in the cytosol. dethiobiotin synthase (EC 6.3.3.3), encoded by Citrobacter_freundii_FDAARGOS_61__.RAST.CDS.4388 or Citrobacter_freundii_FDAARGOS_61__.RAST.CDS.3622.
- S-Adenosyl-L-methionine + Dethiobiotin + Sulfur → Biotin + 5-Deoxyadenosine + H+ + L-methionine in the cytosol. Biotin synthase (EC 2.8.1.6), encoded by Citrobacter_freundii_FDAARGOS_61__.RAST.CDS.598 or Citrobacter_freundii_FDAARGOS_61__.RAST.CDS.4391.
- d-biotin d-sulfoxide + H+ + NADH → Biotin + H2O + NAD+ in the cytosol. Biotin sulfoxide reductase (EC 1.-.-.-), encoded by Citrobacter_freundii_FDAARGOS_61__.RAST.CDS.1245.
- d-biotin d-sulfoxide + H+ + NADPH → Biotin + H2O + NADP+ in the cytosol. Biotin sulfoxide reductase (EC 1.-.-.-), encoded by Citrobacter_freundii_FDAARGOS_61__.RAST.CDS.1245.
- Holocarboxylase (biotin covalent bound to Lys residue of apoC) + ATP + Bicarbonate → ADP + Carboxybiotin-carboxyl-carrier protein + H+ + phosphate in the cytosol. biotin-carboxyl-carrier-protein:carbon-dioxide ligase (ADP-forming), encoded by unknown gene and Citrobacter_freundii_FDAARGOS_61__.RAST.CDS.1524 and Citrobacter_freundii_FDAARGOS_61__.RAST.CDS.1523 and Citrobacter_freundii_FDAARGOS_61__.RAST.CDS.812.

Genes: Citrobacter_freundii_FDAARGOS_61__.RAST.CDS.599, Citrobacter_freundii_FDAARGOS_61__.RAST.CDS.4392, Citrobacter_freundii_FDAARGOS_61__.RAST.CDS.4390, Citrobacter_freundii_FDAARGOS_61__.RAST.CDS.1245, Citrobacter_freundii_FDAARGOS_61__.RAST.CDS.1524, Citrobacter_freundii_FDAARGOS_61__.RAST.CDS.1523, Citrobacter_freundii_FDAARGOS_61__.RAST.CDS.812, Citrobacter_freundii_FDAARGOS_61__.RAST.CDS.598, Citrobacter_freundii_FDAARGOS_61__.RAST.CDS.4391, Citrobacter_freundii_FDAARGOS_61__.RAST.CDS.4388, Citrobacter_freundii_FDAARGOS_61__.RAST.CDS.3622